Pathway: C5-Branched dibasic acid metabolism - Corynebacterium liangguodongii
KEGG pathway clia00660
Organism: Corynebacterium liangguodongii (Prokaryotes > Bacteria > Actinomycetota > Corynebacterium)
Derived from the reference map by orthology, which does not show that the pathway is active here.
Class: Metabolism > Carbohydrate metabolism

Isoleucine biosynthesis, pyruvate => 2-oxobutanoate (module M00535, partly present):
Step 1: Pyruvate => (R)-2-Methylmalate. Reaction R07399. No gene is listed for this step.
Step 2: (R)-2-Methylmalate <=> 2-Methylmaleate. (R)-2-Methylmalate <=> 2-Methylmaleate + H2O (R03896, EC 4.2.1.35). Catalysed by 3-isopropylmalate/(R)-2-methylmalate dehydratase large subunit: leuC (C3E79_04895); 3-isopropylmalate/(R)-2-methylmalate dehydratase small subunit: leuD (C3E79_04900).
Step 3: 2-Methylmaleate <=> D-erythro-3-Methylmalate. 2-Methylmaleate + H2O <=> D-erythro-3-Methylmalate (R03898, EC 4.2.1.35). Catalysed by 3-isopropylmalate/(R)-2-methylmalate dehydratase large subunit: leuC; 3-isopropylmalate/(R)-2-methylmalate dehydratase small subunit: leuD.
Step 4: D-erythro-3-Methylmalate <=> 2-Oxobutanoate. 2-Oxobutanoate + CO2 + NADH + H+ <=> D-erythro-3-Methylmalate + NAD+ (R00994, EC 1.1.1.85). Catalysed by 3-isopropylmalate dehydrogenase: C3E79_04780.

Further reactions:
- Pyruvate => (S)-2-Acetolactate. (S)-2-Acetolactate + CO2 <=> 2 Pyruvate (R00226, EC 2.2.1.6). Catalysed by acetolactate synthase I/II/III large subunit: C3E79_04735; acetolactate synthase I/III small subunit: C3E79_04740.
